Multi-process regulation > calcium-dependent signalling > CBL-CIPK calcium sensor and kinase complex > CBL-dependent protein kinase (CIPK)
Schrenkiella parvula, MapMan bin assignment (PLAZA 5.0)

Identifier: 27.7.6.2
Parent bin: Multi-process regulation > calcium-dependent signalling > CBL-CIPK calcium sensor and kinase complex

Genes assigned to this bin (29):
Sp1g01140 Sp1g25160 Sp1g26110 Sp1g35210 Sp2g10730 Sp2g10740 Sp2g22410 Sp3g15670 Sp3g20690 Sp4g04100 Sp4g08370 Sp4g12920 Sp4g16490 Sp4g20830 Sp6g19330 Sp6g20050 Sp6g23320 Sp6g23340 Sp6g32560 Sp6g35800 Sp6g35810 Sp6g41060 Sp6g41070 Sp7g01940 Sp7g12670
Sp7g12680 Sp7g17410 Sp7g22380 Sp7g28830
